Pathway: Lysine degradation - Enterococcus mundtii
KEGG pathway emu00310
Organism: Enterococcus mundtii (Prokaryotes > Bacteria > Bacilli > Enterococcus)
Derived from the reference map by orthology, which does not show that the pathway is active here.
Class: Metabolism > Amino acid metabolism

[Reactions]
5-Oxopentanoate <=> Glutarate. 5-Oxopentanoate + NAD+ + H2O <=> Glutarate + NADH + H+ (R02401, EC 1.2.1.20). Catalysed by succinate-semialdehyde dehydrogenase / glutarate-semialdehyde dehydrogenase: EMQU_0262.
Acetoacetyl-CoA => Acetyl-CoA. 2 Acetyl-CoA <=> CoA + Acetoacetyl-CoA (R00238, EC 2.3.1.9). Catalysed by acetyl-CoA C-acetyltransferase: EMQU_1045.
Enzyme N6-(dihydrolipoyl)lysine => Enzyme N6-(lipoyl)lysine. Enzyme N6-(dihydrolipoyl)lysine + NAD+ <=> Enzyme N6-(lipoyl)lysine + NADH + H+ (R07618, EC 1.8.1.4). Catalysed by dihydrolipoyl dehydrogenase: EMQU_1182.
4-Trimethylammoniobutanal => 4-Trimethylammoniobutanoate. 4-Trimethylammoniobutanal + NAD+ + H2O <=> 4-Trimethylammoniobutanoate + NADH + H+ (R03283, EC 1.2.1.3). Catalysed by aldehyde dehydrogenase (NAD+): EMQU_0481.

[Compounds on the reference map, across all species]
Acetyl-CoA; 2-Oxoglutarate; Glycine; Succinate; L-Lysine; Thiamin diphosphate; Butanoyl-CoA; Acetoacetate; 2-Oxoadipate; Acetoacetyl-CoA; L-Pipecolate; 5-Aminopentanoate; N6-(L-1,3-Dicarboxypropyl)-L-lysine; (S)-2,3,4,5-Tetrahydropyridine-2-carboxylate; Carnitine; Glutarate; Glutaryl-CoA; D-Lysine; Crotonoyl-CoA; L-2-Aminoadipate; 5-Aminopentanamide; (R)-2-Hydroxyglutarate; (3S)-3,6-Diaminohexanoate; (S)-3-Hydroxybutanoyl-CoA; 4-Trimethylammoniobutanal; 4-Trimethylammoniobutanoate; (3S,5S)-3,5-Diaminohexanoate; Procollagen 5-hydroxy-L-lysine; (3S)-3-Hydroxy-N6,N6,N6-trimethyl-L-lysine; Cadaverine; Protein lysine; N6-Acetyl-L-lysine; 5-Acetamidopentanoate; (S)-2-Hydroxyglutarate; 6-Amino-2-oxohexanoate; 5-Oxopentanoate; 5-Phosphooxy-L-lysine; (S)-5-Amino-3-oxohexanoic acid; N6,N6,N6-Trimethyl-L-lysine; D-Lysopine; L-2-Aminoadipate 6-semialdehyde; Delta1-Piperideine-2-carboxylate; 5-(D-Galactosyloxy)-L-lysine-procollagen; (2R,5S)-2,5-Diaminohexanoate; L-3-Aminobutyryl-CoA; Protein N6-methyl-L-lysine; Protein N6,N6-dimethyl-L-lysine; Protein N6,N6,N6-trimethyl-L-lysine; 6-Acetamido-2-oxohexanoate; 2-Amino-5-oxohexanoate; [Dihydrolipoyllysine-residue succinyltransferase] S-glutaryldihydrolipoyllysine; 5-Aminopentanal; Enzyme N6-(lipoyl)lysine; Enzyme N6-(dihydrolipoyl)lysine; L-Hydroxylysine; 4-Carboxy-1-hydroxybutyryl-ThPP

[Related pathways]
Citrate cycle (TCA cycle); Lysine biosynthesis; Biotin metabolism
